Isoprenoid biosynthesis in Sorangium cellulosum So ce56

Genome GCF_000067165.1 (Myxococcota); 11 of 18 orthologous groups present.

- GlpA, Glycerol-3-phosphate dehydrogenase (COG0578; EC 1.1.5.3): SCE_RS06125 (WP_012233809.1, 557 aa), SCE_RS44490 (WP_012241293.1, 593 aa)
- GpsA, Glycerol-3-phosphate dehydrogenase (COG0240; EC 1.1.1.94): SCE_RS37265 (WP_012239881.1, 332 aa), SCE_RS40935 (WP_012240604.1, 314 aa)
- DAK1, Dihydroxyacetone kinase (COG2376; EC 2.7.1.29;EC 2.7.1.121): SCE_RS12755 (WP_012235122.1, 219 aa), SCE_RS12760 (WP_012235123.1, 333 aa)
- GldA, Glycerol dehydrogenase (COG0371; EC 1.1.1.6): SCE_RS27675 (WP_012238025.1, 349 aa)
- PksG, 3-hydroxy-3-methylglutaryl CoA synthase (COG3425; EC 2.3.3.10): SCE_RS16305 (WP_012235812.1, 420 aa), SCE_RS32790 (WP_012239010.1, 407 aa)
- HMG1, Hydroxymethylglutaryl-CoA reductase (COG1257; EC 1.1.1.34): SCE_RS15450 (WP_012235641.1, 424 aa)
- ERG12, Mevalonate kinase (COG1577; EC 2.7.1.36): SCE_RS21610 (WP_012236838.1, 342 aa), SCE_RS21620 (WP_012236840.1, 336 aa)
- MVD1, Mevalonate pyrophosphate decarboxylase (COG3407; EC 4.1.1.33): SCE_RS21615 (WP_012236839.1, 335 aa)
- Idi, Isopentenyldiphosphate isomerase (COG1443; EC 5.3.3.2): SCE_RS14245 (WP_012235411.1, 236 aa)
- LldD, Isopentenyl-diphosphate delta-isomerase (COG1304; EC 5.3.3.2): SCE_RS09060 (WP_012234396.1, 362 aa), SCE_RS39295 (WP_012240279.1, 367 aa)
- IspA, Geranylgeranyl pyrophosphate synthase (COG0142; EC 2.5.1.10): SCE_RS03085 (WP_012233221.1, 303 aa), SCE_RS15445 (WP_231864860.1, 358 aa), SCE_RS21605 (WP_012236837.1, 370 aa)
Not found in this genome: ERG8 (COG3890), Dxr (COG0743), IspD (COG1211), IspE (COG1947), IspF (COG0245), IspG (COG0821), IspH (COG0761)
